L-arabinose degradation via L-ribulose in Streptomyces venezuelae ATCC 10712

Class: Carbohydrate degradation. Proteins placed by automatic annotation (unreviewed entries).

Sub-pathway: D-xylulose 5-phosphate from L-arabinose (bacterial route)
Step 1 of 3: L-arabinose isomerase (EC 5.3.1.4). Genes: araA (SVEN_6729, F2RHS1)
  beta-L-arabinopyranose = L-ribulose [RHEA:14821]
Step 2 of 3: ribulokinase (EC 2.7.1.16). Genes: araB (SVEN_6728, F2RHS0)
  D-ribulose + ATP = D-ribulose 5-phosphate + ADP + H(+) [RHEA:17601]
  L-ribulose + ATP = L-ribulose 5-phosphate + ADP + H(+) [RHEA:22072]
